Organism: Fusarium tricinctum. Proteins placed by automatic annotation (unreviewed entries).

Sub-pathway: CO(2) and NH(3) from urea (urease route)
Step 1 of 1: urease (EC 3.5.1.5). Genes: BKA59DRAFT_507336 (A0A8K0S7M6)
  urea + 2 H2O + H(+) = hydrogencarbonate + 2 NH4(+) [RHEA:20557]

Not placed at a step:
Other members. Genes: BKA59DRAFT_387981 (A0A8K0WIE5), BKA59DRAFT_360646 (A0A8K0WJC1)

Pathway: urea degradation (nitrogen metabolism) in Fusarium tricinctum.
